MapMan bin: Protein modification > phosphorylation > TKL protein kinase superfamily > protein kinase (PERK-related)
Species: Medicago truncatula
Database: MapMan bin assignment (PLAZA 5.0)
Identifier: 18.4.1.32
Parent bin: Protein modification > phosphorylation > TKL protein kinase superfamily

Genes assigned to this bin (4):
Medtr8g016120, Medtr8g101670, Medtr1g021570, Medtr2g100290
